Pyridoxal 5'-phosphate biosynthesis in Desulfofundulus thermosubterraneus DSM 16057

Class: Cofactor biosynthesis. Proteins placed by automatic annotation (unreviewed entries).

Member: pyridoxal 5'-phosphate synthase (glutamine hydrolyzing) (EC 4.3.3.6). Genes: pdxS (SAMN02745219_03144, A0A1M6LG50)
  aldehydo-D-ribose 5-phosphate + D-glyceraldehyde 3-phosphate + L-glutamine = pyridoxal 5'-phosphate + L-glutamate + phosphate + 3 H2O + H(+) [RHEA:31507]
Member: pyridoxal 5'-phosphate synthase (glutamine hydrolyzing) (EC 4.3.3.6); glutaminase (EC 3.5.1.2). Genes: pdxT (SAMN02745219_03143, A0A1M6LFU8)
  aldehydo-D-ribose 5-phosphate + D-glyceraldehyde 3-phosphate + L-glutamine = pyridoxal 5'-phosphate + L-glutamate + phosphate + 3 H2O + H(+) [RHEA:31507]
  L-glutamine + H2O = L-glutamate + NH4(+) [RHEA:15889]
